Organism: Marchantia polymorpha
Source: MapMan bin assignment (PLAZA 5.0)

Genes assigned to this bin (1):
- Mapoly0140s0039

MapMan bin: External stimuli response > pathogen > pattern-triggered immunity (PTI) network > fungal elicitor response > protein kinase (PBL27/RLCK185)
Identifier: 26.9.1.2.3
Parent bin: External stimuli response > pathogen > pattern-triggered immunity (PTI) network > fungal elicitor response
